A KEGG organism pathway
Organism: Neobacillus thermocopriae (Prokaryotes > Bacteria > Bacilli > Neobacillus)
Projected from a reference pathway through KEGG orthologs, so not all of it need apply to this organism.

[Reactions]
* L-Glutamate <=> Ammonia + 2-Oxoglutarate. L-Glutamate + NAD+ + H2O <=> 2-Oxoglutarate + Ammonia + NADH + H+ (R00243, EC 1.4.1.2). Catalysed by glutamate dehydrogenase: BTDUT50_10565, BTDUT50_14310.
* L-Glutamate <=> Ammonia + 2-Oxoglutarate. L-Glutamate + NADP+ + H2O <=> 2-Oxoglutarate + Ammonia + NADPH + H+ (R00248, EC 1.4.1.13). Catalysed by glutamate synthase (NADPH) large chain: BTDUT50_13990; glutamate synthase (NADPH) small chain: BTDUT50_09780.
* L-Glutamine + 2-Oxoglutarate => L-Glutamate. 2 L-Glutamate + NADP+ <=> L-Glutamine + 2-Oxoglutarate + NADPH + H+ (R00114, EC 1.4.1.13). Catalysed by glutamate synthase (NADPH) large chain: BTDUT50_13990; glutamate synthase (NADPH) small chain: BTDUT50_09780.
* L-Glutamate => L-Glutamine. ATP + L-Glutamate + Ammonia <=> ADP + Orthophosphate + L-Glutamine (R00253, EC 6.3.1.2). Catalysed by glutamine synthetase: glnA (BTDUT50_08485), glnA (BTDUT50_09085).
* L-Glutamine => Ammonia + L-Glutamate. L-Glutamine + H2O <=> L-Glutamate + Ammonia (R00256, EC 3.5.1.2, 6.3.5.5). Catalysed by carbamoyl-phosphate synthase large subunit: BTDUT50_07030, BTDUT50_04910; carbamoyl-phosphate synthase small subunit: BTDUT50_07025; phosphoribosylformylglycinamidine synthase subunit PurQ / glutaminase: BTDUT50_00375.
* L-Glutamine => Carbamoyl phosphate. 2 ATP + L-Glutamine + HCO3- + H2O <=> 2 ADP + Orthophosphate + L-Glutamate + Carbamoyl phosphate (R00575, EC 6.3.5.5). Catalysed by carbamoyl-phosphate synthase large subunit: BTDUT50_07030, BTDUT50_04910; carbamoyl-phosphate synthase small subunit: BTDUT50_07025.
* 2-Oxoglutaramate => 2-Oxoglutarate. 2-Oxoglutaramate + H2O <=> 2-Oxoglutarate + Ammonia (R00269, EC 3.5.1.3). Catalysed by omega-amidase: BTDUT50_06085.
* L-Glutamine => D-Glucosamine 6-phosphate. L-Glutamine + D-Fructose 6-phosphate <=> L-Glutamate + D-Glucosamine 6-phosphate (R00768, EC 2.6.1.16). Catalysed by glutamine---fructose-6-phosphate transaminase (isomerizing): glmS (BTDUT50_00785).
* L-Glutamine => 5-Phosphoribosylamine. 5-Phosphoribosylamine + Diphosphate + L-Glutamate <=> L-Glutamine + 5-Phospho-alpha-D-ribose 1-diphosphate + H2O (R01072, EC 2.4.2.14). Catalysed by amidophosphoribosyltransferase: BTDUT50_00365.
* (S)-1-Pyrroline-5-carboxylate <=> L-Glutamate. (S)-1-Pyrroline-5-carboxylate + NAD+ + 2 H2O <=> L-Glutamate + NADH + H+ (R00707, EC 1.2.1.88). Catalysed by 1-pyrroline-5-carboxylate dehydrogenase: pruA (BTDUT50_07700), pruA (BTDUT50_00300).
* (S)-1-Pyrroline-5-carboxylate <=> L-Glutamate. (S)-1-Pyrroline-5-carboxylate + NADP+ + 2 H2O <=> L-Glutamate + NADPH + H+ (R00708, EC 1.2.1.88). Catalysed by 1-pyrroline-5-carboxylate dehydrogenase: pruA.
* Pyruvate => L-Alanine. L-Alanine + NAD+ + H2O <=> Pyruvate + Ammonia + NADH + H+ (R00396, EC 1.4.1.1). Catalysed by alanine dehydrogenase: ald (BTDUT50_02050).
* 2-Oxosuccinamate => Oxaloacetate. 2-Oxosuccinamate + H2O <=> Oxaloacetate + Ammonia (R00348, EC 3.5.1.3). Catalysed by omega-amidase: BTDUT50_06085.
* L-Aspartate <=> Oxaloacetate. L-Aspartate + 2-Oxoglutarate <=> Oxaloacetate + L-Glutamate (R00355, EC 2.6.1.1). Catalysed by aspartate aminotransferase: BTDUT50_10250.
* L-Aspartate => Oxaloacetate. L-Aspartate + H2O + Oxygen <=> Oxaloacetate + Ammonia + Hydrogen peroxide (R00357, EC 1.4.3.16). Catalysed by L-aspartate oxidase: BTDUT50_12420.
* L-Asparagine => L-Aspartate. L-Asparagine + H2O <=> L-Aspartate + Ammonia (R00485, EC 3.5.1.1). Catalysed by L-asparaginase: BTDUT50_05830.
* L-Aspartate => Fumarate. L-Aspartate <=> Fumarate + Ammonia (R00490, EC 4.3.1.1). Catalysed by aspartate ammonia-lyase: aspA (BTDUT50_05835).
* L-Aspartate <=> L-Asparagine. ATP + L-Aspartate + L-Glutamine + H2O <=> AMP + Diphosphate + L-Asparagine + L-Glutamate (R00578, EC 6.3.5.4). Catalysed by asparagine synthase (glutamine-hydrolysing): asnB (BTDUT50_09840), asnB (BTDUT50_04730).
* L-Aspartate => N6-(1,2-Dicarboxyethyl)-AMP. GTP + IMP + L-Aspartate <=> GDP + Orthophosphate + N6-(1,2-Dicarboxyethyl)-AMP (R01135, EC 6.3.4.4). Catalysed by adenylosuccinate synthase: BTDUT50_01860.
* N6-(1,2-Dicarboxyethyl)-AMP => Fumarate. N6-(1,2-Dicarboxyethyl)-AMP <=> Fumarate + AMP (R01083, EC 4.3.2.2). Catalysed by adenylosuccinate lyase: BTDUT50_00390.
* L-Aspartate => N-Carbamoyl-L-aspartate. Carbamoyl phosphate + L-Aspartate <=> Orthophosphate + N-Carbamoyl-L-aspartate (R01397, EC 2.1.3.2). Catalysed by aspartate carbamoyltransferase catalytic subunit: BTDUT50_07015.
* L-Aspartate => N-(L-Arginino)succinate. ATP + L-Citrulline + L-Aspartate <=> AMP + Diphosphate + N-(L-Arginino)succinate (R01954, EC 6.3.4.5). Catalysed by argininosuccinate synthase: BTDUT50_13260.
* N-(L-Arginino)succinate => Fumarate. N-(L-Arginino)succinate <=> Fumarate + L-Arginine (R01086, EC 4.3.2.1). Catalysed by argininosuccinate lyase: argH (BTDUT50_13255).

The pathway described above: Alanine, aspartate and glutamate metabolism - Neobacillus thermocopriae
KEGG pathway ntm00250
Class: Metabolism > Amino acid metabolism
